Phosphatidylglycerol biosynthesis in Alteromonas naphthalenivorans

Class: Phospholipid metabolism. Proteins placed by automatic annotation (unreviewed entries).

Sub-pathway: phosphatidylglycerol from CDP-diacylglycerol
Step 2 of 2: phosphatidylglycerophosphatase (EC 3.1.3.27). Genes: ambt_04385 (F5ZCA9)
  a 1,2-diacyl-sn-glycero-3-phospho-(1'-sn-glycero-3'-phosphate) + H2O = a 1,2-diacyl-sn-glycero-3-phospho-(1'-sn-glycerol) + phosphate [RHEA:33751]
